Carbapenem biosynthesis - Vibrio syngnathi
KEGG pathway vsy00332
Organism: Vibrio syngnathi (Prokaryotes > Bacteria > other Gammaproteobacteria > Vibrio)
Projected from a reference pathway through KEGG orthologs, so not all of it need apply to this organism.
Class: Metabolism > Biosynthesis of other secondary metabolites

[Reactions]
- L-Glutamate => L-Glutamyl 5-phosphate. ATP + L-Glutamate <=> ADP + L-Glutamyl 5-phosphate (R00239, EC 2.7.2.11). Catalysed by glutamate 5-kinase: proB (K08M4_06930).
- L-Glutamyl 5-phosphate => L-Glutamate 5-semialdehyde. L-Glutamate 5-semialdehyde + Orthophosphate + NADP+ <=> L-Glutamyl 5-phosphate + NADPH + H+ (R03313, EC 1.2.1.41). Catalysed by glutamate-5-semialdehyde dehydrogenase: proA_1 (K08M4_06940).
